A KEGG organism pathway
Organism: Daktulosphaira vitifoliae (grape phylloxera) (Eukaryotes > Animals > Insects > other Insecta)
Derived from the reference map by orthology, which does not show that the pathway is active here.

Genes
  Rpn3 (126896085): probable 26S proteasome non-ATPase regulatory subunit 3 [K03033]
  126907338: 26S proteasome non-ATPase regulatory subunit 9 [K06693]
  Rpn5 (126904578): 26S proteasome non-ATPase regulatory subunit 12 [K03035]
  Rpn6 (126895274): 26S proteasome non-ATPase regulatory subunit 11 [K03036]
  126895783: 26S proteasome non-ATPase regulatory subunit 6-like isoform X1 [K03037]
  126900409: 26S proteasome non-ATPase regulatory subunit 7-like [K03038]
  126909946: 26S proteasome non-ATPase regulatory subunit 7-like [K03038]
  Rpn9 (126893655): 26S proteasome non-ATPase regulatory subunit 13 [K03039]
  Rpn11 (126907279): 26S proteasome non-ATPase regulatory subunit 14 [K03030]
  126905239: 26S proteasome non-ATPase regulatory subunit 8-like [K03031]
  Sem1 (126904274): 26S proteasome complex subunit SEM1 [K10881]
  Rpn10 (126907843): 26S proteasome non-ATPase regulatory subunit 4 [K03029]
  Rpn1 (126902606): 26S proteasome non-ATPase regulatory subunit 2 [K03028]
  Rpn2 (126907609): 26S proteasome non-ATPase regulatory subunit 1 [K03032]
  126907122: proteasomal ubiquitin receptor ADRM1 homolog [K06691]
  Rpt1 (126910399): 26S proteasome regulatory subunit 7 [K03061]
  Rpt2 (126910326): 26S proteasome regulatory subunit 4 [K03062]
  Rpt6 (126895273): 26S proteasome regulatory subunit 8 [K03066]
  Rpt4 (126902409): 26S proteasome regulatory subunit 10B [K03064]
  Rpt5 (126893527): 26S proteasome regulatory subunit 6A-B [K03065]
  Rpt3 (126904702): 26S proteasome regulatory subunit 6B [K03063]
  REG (126895086): proteasome activator complex subunit 3 isoform X1 [K06698]
  126895679: proteasome subunit alpha type-6-like [K02730; EC 3.4.25.1]
  Prosalpha2 (126897017): proteasome subunit alpha type-2 [K02726; EC 3.4.25.1]
  Prosalpha3 (126904497): proteasome subunit alpha type-4 [K02728; EC 3.4.25.1]
  Prosalpha4 (126896443): proteasome subunit alpha type-7-1 [K02731; EC 3.4.25.1]
  Prosalpha5 (126904800): proteasome subunit alpha type-5 [K02729; EC 3.4.25.1]
  Prosalpha6 (126903203): proteasome subunit alpha type-1 [K02725; EC 3.4.25.1]
  Prosalpha7 (126901254): proteasome subunit alpha type-3 [K02727; EC 3.4.25.1]
  Prosbeta1 (126900552): proteasome subunit beta type-6 [K02738; EC 3.4.25.1]
  Prosbeta2 (126906859): proteasome subunit beta type-7 [K02739; EC 3.4.25.1]
  Prosbeta3 (126893948): proteasome subunit beta type-3 [K02735; EC 3.4.25.1]
  126903604: proteasome subunit beta type-2-like [K02734; EC 3.4.25.1]
  126903689: proteasome subunit beta type-5-like [K02737; EC 3.4.25.1]
  Prosbeta6 (126896069): proteasome subunit beta type-1 [K02732; EC 3.4.25.1]
  Prosbeta7 (126906418): proteasome subunit beta type-4 [K02736; EC 3.4.25.1]
  PI31 (126897876): proteasome inhibitor PI31 subunit [K06700]
  126900447: uncharacterized protein LOC126900447 [K11599]
  126903907: uncharacterized protein LOC126903907 [K11599]

This pathway is Proteasome - Daktulosphaira vitifoliae (grape phylloxera).
KEGG pathway dvt03050
Class: Genetic Information Processing > Folding, sorting and degradation
